MapMan bin: RNA biosynthesis > DNA-dependent RNA polymerase (Pol) complexes > Pol I-V shared regulatory components > subunit 8
Species: Zostera marina
Database: MapMan bin assignment (PLAZA 5.0)
Identifier: 15.1.6.6
Parent bin: RNA biosynthesis > DNA-dependent RNA polymerase (Pol) complexes > Pol I-V shared regulatory components

Genes assigned to this bin (1):
- Zosma06g20190
